Histidine metabolism - Vibrio tapetis subsp. tapetis
KEGG pathway vta00340
Organism: Vibrio tapetis subsp. tapetis (Prokaryotes > Bacteria > other Gammaproteobacteria > Vibrio)
The steps and any description are KEGG's general ones. This genome's genes are matched to them by orthology.
Class: Metabolism > Amino acid metabolism

Histidine biosynthesis, PRPP => histidine (module M00026, complete in this genome)
(1) 5-Phospho-alpha-D-ribose 1-diphosphate <=> 1-(5-Phospho-D-ribosyl)-ATP. 1-(5-Phospho-D-ribosyl)-ATP + Diphosphate <=> ATP + 5-Phospho-alpha-D-ribose 1-diphosphate (R01071, EC 2.4.2.17). Catalysed by ATP phosphoribosyltransferase: hisG (A1070).
(2) 1-(5-Phospho-D-ribosyl)-ATP => Phosphoribosyl-AMP. 1-(5-Phospho-D-ribosyl)-ATP + H2O <=> Phosphoribosyl-AMP + Diphosphate (R04035, EC 3.6.1.31). Catalysed by phosphoribosyl-AMP cyclohydrolase / phosphoribosyl-ATP pyrophosphohydrolase: hisI (A1033).
(3) Phosphoribosyl-AMP => 5-(5-Phospho-D-ribosylaminoformimino)-1-(5-phosphoribosyl)-imidazole-4-carboxamide. Phosphoribosyl-AMP + H2O <=> 5-(5-Phospho-D-ribosylaminoformimino)-1-(5-phosphoribosyl)-imidazole-4-carboxamide (R04037, EC 3.5.4.19). Catalysed by phosphoribosyl-AMP cyclohydrolase / phosphoribosyl-ATP pyrophosphohydrolase: hisI.
(4) 5-(5-Phospho-D-ribosylaminoformimino)-1-(5-phosphoribosyl)-imidazole-4-carboxamide <=> N-(5'-Phospho-D-1'-ribulosylformimino)-5-amino-1-(5''-phospho-D-ribosyl)-4-imidazolecarboxamide (R04640, EC 5.3.1.16). Catalysed by phosphoribosylformimino-5-aminoimidazole carboxamide ribotide isomerase: hisA (A1065).
(5) N-(5'-Phospho-D-1'-ribulosylformimino)-5-amino-1-(5''-phospho-D-ribosyl)-4-imidazolecarboxamide => D-erythro-1-(Imidazol-4-yl)glycerol 3-phosphate. N-(5'-Phospho-D-1'-ribulosylformimino)-5-amino-1-(5''-phospho-D-ribosyl)-4-imidazolecarboxamide + L-Glutamine <=> D-erythro-1-(Imidazol-4-yl)glycerol 3-phosphate + 1-(5'-Phosphoribosyl)-5-amino-4-imidazolecarboxamide + L-Glutamate (R04558, EC 4.3.2.10). Catalysed by imidazole glycerol-phosphate synthase subunit HisF: hisF (A1034), hisF (A3005); imidazole glycerol-phosphate synthase subunit HisH: hisH (A1066), hisH (A3006).
(6) D-erythro-1-(Imidazol-4-yl)glycerol 3-phosphate => 3-(Imidazol-4-yl)-2-oxopropyl phosphate. D-erythro-1-(Imidazol-4-yl)glycerol 3-phosphate <=> 3-(Imidazol-4-yl)-2-oxopropyl phosphate + H2O (R03457, EC 4.2.1.19). Catalysed by imidazoleglycerol-phosphate dehydratase / histidinol-phosphatase: hisB (A1067).
(7) 3-(Imidazol-4-yl)-2-oxopropyl phosphate <=> L-Histidinol phosphate. L-Histidinol phosphate + 2-Oxoglutarate <=> 3-(Imidazol-4-yl)-2-oxopropyl phosphate + L-Glutamate (R03243, EC 2.6.1.9). Catalysed by histidinol-phosphate aminotransferase: hisC (A1068).
(8) L-Histidinol phosphate => L-Histidinol. L-Histidinol phosphate + H2O <=> L-Histidinol + Orthophosphate (R03013, EC 3.1.3.15). Catalysed by imidazoleglycerol-phosphate dehydratase / histidinol-phosphatase: hisB.
(9) L-Histidinol => L-Histidinal. L-Histidinol + NAD+ <=> L-Histidinal + NADH + H+ (R03012, EC 1.1.1.23). Catalysed by histidinol dehydrogenase: hisD (A1069).
(10) L-Histidinal => L-Histidine. L-Histidinal + H2O + NAD+ <=> L-Histidine + NADH + H+ (R01163, EC 1.1.1.23). Catalysed by histidinol dehydrogenase: hisD.

Histidine degradation, histidine => N-formiminoglutamate => glutamate (module M00045, complete in this genome)
(1) L-Histidine => Urocanate. L-Histidine <=> Urocanate + Ammonia (R01168, EC 4.3.1.3). Catalysed by histidine ammonia-lyase: hutH (A0453).
(2) Urocanate => 4-Imidazolone-5-propanoate. 4-Imidazolone-5-propanoate <=> Urocanate + H2O (R02914, EC 4.2.1.49). Catalysed by urocanate hydratase: hutU (A0454).
(3) 4-Imidazolone-5-propanoate => N-Formimino-L-glutamate. 4-Imidazolone-5-propanoate + H2O <=> N-Formimino-L-glutamate (R02288, EC 3.5.2.7). Catalysed by imidazolonepropionase: hutI (A0460).
(4) N-Formimino-L-glutamate => N-Formyl-L-glutamate. Reaction R02286. No gene is listed for this step.
(5) N-Formyl-L-glutamate => L-Glutamate. Reaction R00525. No gene is listed for this step.
  Alternative to steps 4-5: N-Formimino-L-glutamate => L-Glutamate. N-Formimino-L-glutamate + H2O <=> L-Glutamate + Formamide (R02285, EC 3.5.3.8). Catalysed by formiminoglutamase: A0459.

Further reactions
  L-Histidine => Histamine. L-Histidine <=> Histamine + CO2 (R01167, EC 4.1.1.22). Catalysed by histidine decarboxylase: B0460.
  N-Methylhistamine => Methylimidazole acetaldehyde. N-Methylhistamine + H2O + Oxygen <=> Methylimidazole acetaldehyde + Ammonia + Hydrogen peroxide (R04674, EC 1.4.3.4). Catalysed by monoamine oxidase: B0464.

Modules complete in this genome
  Histidine biosynthesis, PRPP => histidine (M00026)
  Histidine degradation, histidine => N-formiminoglutamate => glutamate (M00045)
